# Pavir.5NG075900 targets (part 5 of 13)

Organism: Panicum virgatum
Source: PlantRegMap

Genes with the motif in their promoter, continued:
Pavir.8KG023000 Pavir.5NG575000 Pavir.7KG425100 Pavir.6NG046400 Pavir.5NG438600 Pavir.9NG533800 Pavir.5NG101600 Pavir.2NG542400 Pavir.1KG474000 Pavir.7NG352700 Pavir.2KG594400 Pavir.5NG387200 Pavir.1KG272700 Pavir.1NG011800 Pavir.7NG417000 Pavir.2NG608700 Pavir.3NG287500 Pavir.3KG430900 Pavir.5KG616700 Pavir.J009200 Pavir.8KG031300 Pavir.6KG384700 Pavir.2NG575300 Pavir.7NG029600 Pavir.4KG205800
Pavir.9KG200600 Pavir.3KG228800 Pavir.3KG515000 Pavir.J751900 Pavir.8KG353100 Pavir.3KG349900 Pavir.7NG403800 Pavir.1NG480600 Pavir.9KG017300 Pavir.4NG018800 Pavir.6KG166300 Pavir.9NG186000 Pavir.9KG591400 Pavir.2NG160800 Pavir.8NG260600 Pavir.9NG501800 Pavir.4NG154700 Pavir.7NG413800 Pavir.9KG601500 Pavir.2KG052400 Pavir.5KG600700 Pavir.4NG118600 Pavir.5KG505200 Pavir.7KG033100 Pavir.4KG226200
Pavir.7KG367400 Pavir.1KG128400 Pavir.J014200 Pavir.7NG441800 Pavir.8KG249300 Pavir.6NG200400 Pavir.1NG180000 Pavir.6NG210400 Pavir.5KG154600 Pavir.1KG453400 Pavir.9KG111500 Pavir.7KG420600 Pavir.5KG699800 Pavir.2KG592900 Pavir.4NG073500 Pavir.2NG151700 Pavir.7NG091900 Pavir.7KG244100 Pavir.9KG453400 Pavir.1KG437200 Pavir.4NG102300 Pavir.6KG057600 Pavir.8NG038100 Pavir.3NG022100 Pavir.6NG054700
Pavir.3KG063300 Pavir.1KG477600 Pavir.7NG113600 Pavir.9NG627700 Pavir.5NG373800 Pavir.2NG588800 Pavir.5NG202500 Pavir.9KG531800 Pavir.5KG092900 Pavir.2NG319800 Pavir.9KG011300 Pavir.2NG429100 Pavir.9KG228600 Pavir.5KG266800 Pavir.6KG306800 Pavir.7NG370100 Pavir.1KG054500 Pavir.9NG003700 Pavir.3KG543800 Pavir.5KG289000 Pavir.9NG290900 Pavir.2NG318400 Pavir.7KG026000 Pavir.3NG128500 Pavir.7NG120500
Pavir.6KG060800 Pavir.7KG165900 Pavir.2NG008000 Pavir.7KG088100 Pavir.1KG221800 Pavir.3KG051800 Pavir.8NG063900 Pavir.8NG040300 Pavir.4KG077900 Pavir.7NG055800 Pavir.5NG526500 Pavir.4KG153500 Pavir.1NG510900 Pavir.6KG201400 Pavir.1NG288000 Pavir.7NG282300 Pavir.9KG535400 Pavir.8KG196400 Pavir.7NG440200 Pavir.J594700 Pavir.6NG085600 Pavir.5KG305600 Pavir.9NG825200 Pavir.8NG046100 Pavir.9NG607800
Pavir.1KG224900 Pavir.7NG118000 Pavir.2NG608400 Pavir.5KG127100 Pavir.5KG343400 Pavir.J022400 Pavir.5KG618000 Pavir.1KG243700 Pavir.5KG735000 Pavir.2KG130200 Pavir.5NG642600 Pavir.1KG511500 Pavir.9NG637800 Pavir.3NG273200 Pavir.3KG242100 Pavir.6NG074300 Pavir.5KG687300 Pavir.9NG099600 Pavir.9NG398000 Pavir.7NG296100 Pavir.4NG131800 Pavir.6NG316500 Pavir.5NG380600 Pavir.9NG255500 Pavir.9NG060000
Pavir.3KG369500 Pavir.1KG154100 Pavir.6NG025400 Pavir.5NG137500 Pavir.9KG075000 Pavir.2KG491300 Pavir.J156500 Pavir.9NG688400 Pavir.9KG429900 Pavir.9NG450000 Pavir.5KG109500 Pavir.3KG308900 Pavir.2KG406800 Pavir.5KG612900 Pavir.2NG455100 Pavir.9KG095900 Pavir.9KG635500 Pavir.6NG121800 Pavir.5KG192000 Pavir.4KG160600 Pavir.9NG203400 Pavir.8KG395800 Pavir.9NG695900 Pavir.1NG372100 Pavir.1KG551800
Pavir.1NG045500 Pavir.5KG584800 Pavir.3NG093900 Pavir.9KG591200 Pavir.1NG453000 Pavir.8NG197800 Pavir.4KG279000 Pavir.5KG069400 Pavir.3KG134300 Pavir.8KG122500 Pavir.3KG457100 Pavir.7KG074300 Pavir.J641700 Pavir.5KG276300 Pavir.9KG425400 Pavir.9KG084100 Pavir.9KG379700 Pavir.2KG449700 Pavir.2KG059000 Pavir.7KG072800 Pavir.1KG402000 Pavir.J236700 Pavir.7KG350300 Pavir.4NG001100 Pavir.2KG515100
Pavir.2KG237300 Pavir.4KG400000 Pavir.5KG232900 Pavir.J279500 Pavir.3KG511600 Pavir.2KG039200 Pavir.1NG179800 Pavir.9NG720600 Pavir.4NG124800 Pavir.6KG304100 Pavir.1KG182200 Pavir.9NG784500 Pavir.4NG254700 Pavir.8KG111600 Pavir.7NG434600 Pavir.5KG162700 Pavir.9KG110000 Pavir.4NG077700 Pavir.9NG670700 Pavir.9KG119900 Pavir.9KG230400 Pavir.9NG295200 Pavir.J717200 Pavir.J002400 Pavir.6KG050300
Pavir.1KG005400 Pavir.3NG215400 Pavir.1KG552400 Pavir.5NG479600 Pavir.5KG211700 Pavir.2NG355900 Pavir.5KG706900 Pavir.2NG199400 Pavir.4KG254700 Pavir.1KG061400 Pavir.2NG220700 Pavir.J324400 Pavir.5KG420700 Pavir.4KG369400 Pavir.9NG659700 Pavir.5NG240400 Pavir.5NG129500 Pavir.3NG135000 Pavir.8NG211500 Pavir.6NG068300 Pavir.2NG607800 Pavir.8NG010700 Pavir.9KG047700 Pavir.2NG584900 Pavir.9NG032100
Pavir.4NG287500 Pavir.8KG291500 Pavir.J766100 Pavir.5NG476100 Pavir.2KG268900 Pavir.9NG666600 Pavir.4KG037600 Pavir.4KG387300 Pavir.4KG169700 Pavir.5NG091500 Pavir.7KG328200 Pavir.9KG478000 Pavir.7KG209200 Pavir.3KG299300 Pavir.8NG310100 Pavir.3KG103900 Pavir.1NG054900 Pavir.9KG640700 Pavir.5KG315000 Pavir.5NG417700 Pavir.5NG456300 Pavir.5NG247900 Pavir.7NG143500 Pavir.2KG087100 Pavir.8KG392300
Pavir.9KG291300 Pavir.5KG666100 Pavir.2KG201100 Pavir.9KG267800 Pavir.2NG040400 Pavir.2NG642600 Pavir.4NG038500 Pavir.1NG085800 Pavir.2KG239100 Pavir.2NG155900 Pavir.2KG542500 Pavir.4KG027800 Pavir.9NG286500 Pavir.6NG335500 Pavir.2NG084300 Pavir.9KG206300 Pavir.5KG129800 Pavir.8NG041000 Pavir.5KG753700 Pavir.6NG235300 Pavir.J027500 Pavir.6KG273400 Pavir.8KG197000 Pavir.7NG363300 Pavir.1KG411000
Pavir.J345500 Pavir.3NG285400 Pavir.1KG355000 Pavir.8KG201300 Pavir.1KG471700 Pavir.9NG043000 Pavir.7NG008700 Pavir.5NG610700 Pavir.5NG303200 Pavir.9NG583900 Pavir.2NG634500 Pavir.5NG227100 Pavir.9NG155200 Pavir.1NG321100 Pavir.7KG416100 Pavir.J659800 Pavir.3KG529900 Pavir.3KG140600 Pavir.J281700 Pavir.6KG202400 Pavir.J686000 Pavir.J127000 Pavir.7NG421700 Pavir.7KG161100 Pavir.2NG399600
Pavir.J052100 Pavir.5NG256200 Pavir.5KG411800 Pavir.2KG403800 Pavir.4KG282100 Pavir.J671500 Pavir.5NG549500 Pavir.7NG336300 Pavir.9NG556600 Pavir.4KG087900 Pavir.2NG041700 Pavir.2NG604200 Pavir.3KG024900 Pavir.8KG376700 Pavir.J779300 Pavir.8NG010000 Pavir.2KG089300 Pavir.2NG589300 Pavir.J229900 Pavir.3KG525300 Pavir.9KG307700 Pavir.6KG176000 Pavir.7KG290900 Pavir.3NG044300 Pavir.4KG018000
Pavir.5NG386000 Pavir.4NG199900 Pavir.2NG142000 Pavir.9NG580100 Pavir.5NG320300 Pavir.1NG326300 Pavir.9NG448700 Pavir.5KG386100 Pavir.6KG013800 Pavir.J283200 Pavir.2KG441800 Pavir.3KG333200 Pavir.4KG057400 Pavir.1KG108300 Pavir.6KG036000 Pavir.9KG277700 Pavir.8KG395500 Pavir.4KG389700 Pavir.2NG150300 Pavir.9NG081100 Pavir.5KG192500 Pavir.5NG606600 Pavir.J229800 Pavir.5KG245200 Pavir.5NG457200
Pavir.5NG244100 Pavir.4NG021400 Pavir.9KG268400 Pavir.6KG356100 Pavir.3KG078900 Pavir.8KG331300 Pavir.6NG265500 Pavir.3NG129200 Pavir.2KG277100 Pavir.4NG248000 Pavir.6KG072100 Pavir.2KG352500 Pavir.9KG622000 Pavir.1KG107800 Pavir.9KG383900 Pavir.6KG250700 Pavir.2KG095000 Pavir.1NG467500 Pavir.9KG604700 Pavir.2KG409700 Pavir.5NG288000 Pavir.J167100 Pavir.9NG147400 Pavir.7KG386100 Pavir.6NG171400
Pavir.5KG012600 Pavir.8NG094100 Pavir.3KG276500 Pavir.5KG693100 Pavir.2KG462700 Pavir.J568800 Pavir.9KG539800 Pavir.5KG570000 Pavir.5KG325200 Pavir.J041400 Pavir.7KG238400 Pavir.2KG288900 Pavir.5KG092400 Pavir.5KG421800 Pavir.4KG051600 Pavir.3KG502700 Pavir.5NG012900 Pavir.5NG406000 Pavir.4NG060000 Pavir.1NG079200 Pavir.5NG285000 Pavir.9NG048800 Pavir.3NG279900 Pavir.7KG070100 Pavir.9NG277700
Pavir.6NG313500 Pavir.9NG254300 Pavir.9KG203000 Pavir.8KG002800 Pavir.1NG225500 Pavir.5NG597200 Pavir.5KG047200 Pavir.7KG307200 Pavir.3KG283700 Pavir.5KG138800 Pavir.2KG085500 Pavir.4KG093900 Pavir.9KG234100 Pavir.1KG034400 Pavir.1NG384000 Pavir.3KG355500 Pavir.J288800 Pavir.9KG371300 Pavir.9KG094300 Pavir.1NG550100 Pavir.6NG016100 Pavir.3KG094700 Pavir.6KG240200 Pavir.8KG376900 Pavir.7KG418900
Pavir.1KG174500 Pavir.9KG455500 Pavir.5KG512400 Pavir.2KG448300 Pavir.4KG254000 Pavir.6KG254900 Pavir.9NG002800 Pavir.6KG256900 Pavir.4KG029300 Pavir.1KG095500 Pavir.4KG403500 Pavir.3KG483200 Pavir.9KG138300 Pavir.9NG437300 Pavir.9NG101200 Pavir.7KG431600 Pavir.5KG217600 Pavir.2KG134300 Pavir.5KG433000 Pavir.9KG129500 Pavir.J623500 Pavir.6KG180500 Pavir.7KG255600 Pavir.2KG046500 Pavir.1KG270600
Pavir.9KG473000 Pavir.3KG253500 Pavir.9NG799900 Pavir.1NG175400 Pavir.9KG353500 Pavir.9NG833900 Pavir.5KG008300 Pavir.8NG023100 Pavir.9NG297100 Pavir.3NG125100 Pavir.7NG398800 Pavir.6NG293000 Pavir.5KG777000 Pavir.3KG404000 Pavir.1KG394600 Pavir.3KG517600 Pavir.2NG003200 Pavir.2NG183900 Pavir.9KG590500 Pavir.6KG211300 Pavir.5NG074500 Pavir.2NG245500 Pavir.2NG087900 Pavir.4NG241000 Pavir.2KG337500
Pavir.6NG084600 Pavir.9KG506400 Pavir.3KG573200 Pavir.3KG253000 Pavir.3NG293600 Pavir.6NG197100 Pavir.9NG500000 Pavir.J125000 Pavir.2NG275800 Pavir.9KG197600 Pavir.6KG352700 Pavir.9NG342500 Pavir.2NG149100 Pavir.4KG326200 Pavir.9NG463100 Pavir.J759400 Pavir.8NG191200 Pavir.6KG010000 Pavir.2NG546600 Pavir.6KG104100 Pavir.5KG223400 Pavir.5NG156000 Pavir.3KG285600 Pavir.3KG010100 Pavir.5NG593600
Pavir.2KG086900 Pavir.9KG449700 Pavir.J303400 Pavir.9NG793000 Pavir.4KG179200 Pavir.1KG263900 Pavir.5KG654100 Pavir.1NG444600 Pavir.8KG074500 Pavir.7KG202900 Pavir.4NG321800 Pavir.1NG179000 Pavir.J670500 Pavir.9NG244700 Pavir.5KG124900 Pavir.J048200 Pavir.3KG531600 Pavir.7KG111300 Pavir.1KG360400 Pavir.1NG422600 Pavir.9NG243100 Pavir.8NG153700 Pavir.3KG512200 Pavir.6NG331300 Pavir.5KG648300
Pavir.5NG070600 Pavir.3NG256900 Pavir.5NG007800 Pavir.7KG175100 Pavir.4KG298100 Pavir.6NG225300 Pavir.6KG148200 Pavir.4NG334800 Pavir.5NG194900 Pavir.5NG090400 Pavir.5NG250300 Pavir.8NG207800 Pavir.9KG392600 Pavir.6KG109700 Pavir.J574400 Pavir.7KG025400 Pavir.6KG022100 Pavir.5NG379800 Pavir.2KG437000 Pavir.3NG045500 Pavir.4NG274900 Pavir.9NG577000 Pavir.9NG799300 Pavir.9NG465800 Pavir.6KG331500
Pavir.4KG245900 Pavir.2KG465600 Pavir.2NG283800 Pavir.J611700 Pavir.9NG085600 Pavir.7KG234700 Pavir.9NG694900 Pavir.5KG466600 Pavir.6NG035100 Pavir.1KG554100 Pavir.3KG140700 Pavir.5NG527400 Pavir.5NG518100 Pavir.J514400 Pavir.J720000 Pavir.3KG145500 Pavir.9KG489000 Pavir.J647000 Pavir.3KG038400 Pavir.5KG419000 Pavir.5KG195600 Pavir.2NG554600 Pavir.1KG546800 Pavir.4KG092200 Pavir.5NG044100
Pavir.2KG438600 Pavir.9KG155900 Pavir.9KG340000 Pavir.9NG190800 Pavir.9NG306700 Pavir.2NG116700 Pavir.7NG021700 Pavir.5KG557400 Pavir.5KG664000 Pavir.3KG495200 Pavir.5KG381700 Pavir.6KG018400 Pavir.7KG259900 Pavir.9NG596900 Pavir.3KG334600 Pavir.1KG511200 Pavir.3KG031000 Pavir.7KG311200 Pavir.9NG001800 Pavir.6KG314300 Pavir.4KG068500 Pavir.J435600 Pavir.4NG221700 Pavir.J284400 Pavir.6NG313400
Pavir.1KG029600 Pavir.9NG817600 Pavir.8NG012700 Pavir.2NG295500 Pavir.1NG424900 Pavir.5KG657300 Pavir.9NG748500 Pavir.2KG200100 Pavir.7KG007300 Pavir.8KG297500 Pavir.4NG132500 Pavir.4KG405500 Pavir.7KG356700 Pavir.1KG428200 Pavir.7NG383100 Pavir.J035600 Pavir.1NG525300 Pavir.5NG153600 Pavir.4NG171600 Pavir.2KG266100 Pavir.5KG582100 Pavir.7KG264900 Pavir.9NG168500 Pavir.5KG440500 Pavir.8NG100200
Pavir.4KG121400 Pavir.2NG000300 Pavir.2KG319800 Pavir.9NG051300 Pavir.5NG459800 Pavir.4NG097700 Pavir.9KG039300 Pavir.9KG350400 Pavir.1NG425200 Pavir.7KG404200 Pavir.3NG257900 Pavir.3NG086500 Pavir.7NG128400 Pavir.2NG179600 Pavir.9NG699200 Pavir.9NG370200 Pavir.5KG336100 Pavir.5NG022700 Pavir.9NG465700 Pavir.3NG217100 Pavir.9NG574400 Pavir.3KG400900 Pavir.3KG554900 Pavir.J495500 Pavir.8NG242800
Pavir.9KG415800 Pavir.8KG062200 Pavir.6NG065300 Pavir.9KG006200 Pavir.4KG157900 Pavir.2NG232700 Pavir.1KG085600 Pavir.3NG198700 Pavir.9NG502000 Pavir.2NG133400 Pavir.1KG192600 Pavir.3KG138400 Pavir.4NG274000 Pavir.8NG132900 Pavir.J500200 Pavir.5KG010500 Pavir.8NG197900 Pavir.1NG544200 Pavir.7NG312600 Pavir.5KG146000 Pavir.3KG537700 Pavir.5KG048700 Pavir.1NG480500 Pavir.3NG010800 Pavir.1KG039000
Pavir.5KG033200 Pavir.2NG249000 Pavir.7NG096000 Pavir.1KG382800 Pavir.9KG135000 Pavir.J595900 Pavir.5NG466100 Pavir.3KG473700 Pavir.3KG020800 Pavir.1KG024400 Pavir.9KG140700 Pavir.3KG167500 Pavir.2NG429800 Pavir.7NG382300 Pavir.5NG605900 Pavir.3KG059800 Pavir.9NG686100 Pavir.J362000 Pavir.1KG025400 Pavir.2NG212900 Pavir.9NG163200 Pavir.5NG011000 Pavir.1KG493400 Pavir.1KG158500 Pavir.1NG262800
Pavir.1KG288800 Pavir.5NG116600 Pavir.5NG361700 Pavir.7KG370600 Pavir.4KG370200 Pavir.9KG006800 Pavir.8KG384800 Pavir.5KG490400 Pavir.6KG142300 Pavir.3KG198900 Pavir.J585000 Pavir.5KG049900 Pavir.9KG410500 Pavir.2KG252200 Pavir.5NG217700 Pavir.9NG835700 Pavir.7KG371300 Pavir.J226900 Pavir.5KG005200 Pavir.4NG226500 Pavir.9NG748400 Pavir.1KG036600 Pavir.2KG380900 Pavir.4NG065700 Pavir.7KG012600
Pavir.2NG235900 Pavir.3KG486500 Pavir.1NG551400 Pavir.J746000 Pavir.6KG326900 Pavir.4NG110100 Pavir.9KG134800 Pavir.J435900 Pavir.2NG401200 Pavir.9NG516000 Pavir.9KG094100 Pavir.6KG099300 Pavir.6KG150700 Pavir.5KG388100 Pavir.6KG037700 Pavir.5NG262100 Pavir.5KG130600 Pavir.J580100 Pavir.7NG202800 Pavir.3KG289200 Pavir.5KG015800 Pavir.9NG130100 Pavir.5KG168600 Pavir.8KG180800 Pavir.8KG005700
Pavir.1NG226900 Pavir.9KG140200 Pavir.5NG628300 Pavir.2KG000900 Pavir.3NG266600 Pavir.5KG701500 Pavir.3KG254900 Pavir.4NG044000 Pavir.J616900 Pavir.9NG557300 Pavir.5KG562800 Pavir.6KG136200 Pavir.5KG354000 Pavir.2NG076300 Pavir.1KG231100 Pavir.2NG467300 Pavir.8NG124100 Pavir.1NG382100 Pavir.9NG392200 Pavir.9KG074200 Pavir.9NG411100 Pavir.8KG156900 Pavir.1NG259400 Pavir.1KG378900 Pavir.2KG404700
Pavir.J712300 Pavir.5KG666200 Pavir.4NG211900 Pavir.8NG295900 Pavir.2NG517400 Pavir.J008700 Pavir.J352100 Pavir.5KG076000 Pavir.4NG038900 Pavir.1KG110600 Pavir.4NG295300 Pavir.J180100 Pavir.9KG580100 Pavir.J151000 Pavir.8NG151400 Pavir.7NG093500 Pavir.5KG771100 Pavir.9NG627200 Pavir.2KG580200 Pavir.2KG318700 Pavir.8KG030500 Pavir.5KG017300 Pavir.J704700 Pavir.7NG145200 Pavir.J567800
Pavir.4NG024100 Pavir.7KG197500 Pavir.5KG525700 Pavir.5KG673700 Pavir.9KG484000 Pavir.5NG110700 Pavir.2NG077600 Pavir.8KG028000 Pavir.1NG145400 Pavir.3KG121100 Pavir.7KG005600 Pavir.6NG100000 Pavir.6KG045900 Pavir.4KG036000 Pavir.5KG300500 Pavir.2NG375500 Pavir.9NG592800 Pavir.6KG191800 Pavir.6NG253200 Pavir.1KG103700 Pavir.3KG029300 Pavir.8KG399900 Pavir.9NG632000 Pavir.9NG506500 Pavir.7KG038300
Pavir.1KG446400 Pavir.5KG574600 Pavir.9NG517200 Pavir.2KG437300 Pavir.J651300 Pavir.J291300 Pavir.J214000 Pavir.3KG336200 Pavir.8KG395600 Pavir.9NG316500 Pavir.2NG276800 Pavir.4KG331500 Pavir.5NG005200 Pavir.J568100 Pavir.9NG532400 Pavir.6KG394300 Pavir.7KG375500 Pavir.9NG589400 Pavir.9NG807100 Pavir.J526800 Pavir.2KG196000 Pavir.6KG265800 Pavir.7NG152600 Pavir.4NG277900 Pavir.J720400
Pavir.3KG199300 Pavir.9NG214200 Pavir.9KG227400 Pavir.8KG016600 Pavir.9NG243700 Pavir.J063700 Pavir.6KG143600 Pavir.9KG040400 Pavir.2KG350300 Pavir.7KG045100 Pavir.9KG277100 Pavir.1NG382500 Pavir.1KG373700 Pavir.5KG295000 Pavir.1KG394000 Pavir.5NG330100 Pavir.5KG095900 Pavir.7NG140700 Pavir.9NG056000 Pavir.5NG284800 Pavir.7KG379700 Pavir.5KG401700 Pavir.J749200 Pavir.9KG171800 Pavir.9NG794100
Pavir.5KG489900 Pavir.3KG159900 Pavir.1KG293800 Pavir.2NG452300 Pavir.9NG274800 Pavir.9NG172200 Pavir.5NG203700 Pavir.8NG344700 Pavir.4KG004200 Pavir.6KG124200 Pavir.9NG408400 Pavir.2KG549400 Pavir.8KG181400 Pavir.7KG383700 Pavir.J003700 Pavir.7NG124200 Pavir.2NG556900 Pavir.7NG324700 Pavir.J295400 Pavir.5NG570900 Pavir.8NG262100 Pavir.5KG272900 Pavir.8KG215300 Pavir.8KG365000 Pavir.5NG013900
Pavir.9NG108600 Pavir.5NG441500 Pavir.J521100 Pavir.1KG011800 Pavir.5KG724500 Pavir.6KG401500 Pavir.3NG311400 Pavir.1KG171300 Pavir.2NG458700 Pavir.4KG156000 Pavir.6NG248700 Pavir.3NG286700 Pavir.8KG032200 Pavir.5NG399300 Pavir.5NG525800 Pavir.6KG392300 Pavir.3NG205600 Pavir.2NG383700 Pavir.5NG532700 Pavir.J527000 Pavir.9NG241300 Pavir.8KG313400 Pavir.4NG328500 Pavir.5KG741200 Pavir.4KG333800
Pavir.5KG128600 Pavir.4NG192700 Pavir.2NG115200 Pavir.8KG172500 Pavir.5KG471200 Pavir.3KG530300 Pavir.2KG064900 Pavir.6NG231200 Pavir.9NG121600 Pavir.3KG244900 Pavir.9KG243900 Pavir.4KG302700 Pavir.J328200 Pavir.8KG365100 Pavir.5KG079700 Pavir.5NG563600 Pavir.5NG632600 Pavir.6KG243700 Pavir.3KG487300 Pavir.2NG138600 Pavir.9KG047900 Pavir.2NG504100 Pavir.2NG324800 Pavir.7KG392200 Pavir.9KG523600
Pavir.8KG211000 Pavir.9NG021100 Pavir.9NG134500 Pavir.3KG265500 Pavir.5NG207600 Pavir.5KG427000 Pavir.3KG511900 Pavir.2KG408300 Pavir.3KG249600 Pavir.1KG191000 Pavir.1NG541800 Pavir.1KG513600 Pavir.1NG325500 Pavir.J230700 Pavir.7NG386000 Pavir.J646200 Pavir.4NG019000 Pavir.1NG137300 Pavir.4KG320400 Pavir.9KG618000 Pavir.9NG349400 Pavir.1KG551000 Pavir.9NG271100 Pavir.3NG110000 Pavir.5NG641600
Pavir.5NG126500 Pavir.7KG261600 Pavir.7NG345500 Pavir.5NG011100 Pavir.5NG332800 Pavir.8NG277800 Pavir.9NG849500 Pavir.8KG181800 Pavir.4KG113600 Pavir.5KG517100 Pavir.1NG475800 Pavir.5KG260000 Pavir.J320300 Pavir.3KG061900 Pavir.2KG328000 Pavir.3KG369800 Pavir.7KG024500 Pavir.2KG443000 Pavir.9KG462700 Pavir.J029400 Pavir.9KG582800 Pavir.1KG545400 Pavir.5NG568100 Pavir.2KG409000 Pavir.5NG552000
Pavir.8NG242900 Pavir.9NG791500 Pavir.3KG489900 Pavir.1KG297600 Pavir.4KG365000 Pavir.2KG467300 Pavir.1NG513300 Pavir.3KG114500 Pavir.2KG582900 Pavir.9KG431900 Pavir.9KG239200 Pavir.9NG477700 Pavir.5KG431400 Pavir.6KG370600 Pavir.9NG540300 Pavir.3KG046500 Pavir.2NG431900 Pavir.9NG749100 Pavir.2NG557300 Pavir.J544300 Pavir.7KG222000 Pavir.6NG198900 Pavir.4NG131900 Pavir.3KG232200 Pavir.3KG280200
Pavir.9NG387100 Pavir.J228200 Pavir.7NG081400 Pavir.4KG144100 Pavir.3KG152100 Pavir.9NG120300 Pavir.3KG178800 Pavir.4NG095300 Pavir.8KG102600 Pavir.4KG175400 Pavir.2NG354400 Pavir.2NG544000 Pavir.J563600 Pavir.9NG159500 Pavir.3KG442900 Pavir.1NG346400 Pavir.4NG043800 Pavir.9NG782300 Pavir.5KG681300 Pavir.J171400 Pavir.5KG729200 Pavir.2NG266100 Pavir.6KG353200 Pavir.9NG535100 Pavir.J583600
Pavir.3KG003500 Pavir.1KG438000 Pavir.4KG172500 Pavir.7KG134300 Pavir.4NG178800 Pavir.5KG451500 Pavir.9NG342600 Pavir.8NG041800 Pavir.3KG052500 Pavir.6NG084800 Pavir.7KG378900 Pavir.4KG203300 Pavir.9KG407000 Pavir.7KG350400 Pavir.7NG373100 Pavir.8KG226800 Pavir.6KG028500 Pavir.3KG437600 Pavir.4NG337700 Pavir.3NG181900 Pavir.5KG758500 Pavir.8KG275800 Pavir.5NG371300 Pavir.2NG569700 Pavir.5KG084800
Pavir.9NG076500 Pavir.J205900 Pavir.1KG295500 Pavir.5NG497700 Pavir.9KG232700 Pavir.5NG481600 Pavir.7NG247700 Pavir.2KG243400 Pavir.9KG493500 Pavir.6KG277400 Pavir.7NG340000 Pavir.J540400 Pavir.5KG200200 Pavir.9NG744700 Pavir.4KG139900 Pavir.J470200 Pavir.6KG249400 Pavir.6KG345100 Pavir.4NG291400 Pavir.3KG022300 Pavir.7NG384100 Pavir.8KG243300 Pavir.5KG085200 Pavir.5NG265500 Pavir.8KG359200
Pavir.2KG489500 Pavir.3NG281600 Pavir.4NG203800 Pavir.5NG456700 Pavir.4NG281700 Pavir.7KG217600 Pavir.7NG365100 Pavir.1KG057700 Pavir.7NG375900 Pavir.7KG208800 Pavir.3KG026500 Pavir.9KG153800 Pavir.5KG534500 Pavir.9KG302000 Pavir.4KG340100 Pavir.2KG095300 Pavir.2NG202600 Pavir.3KG311000 Pavir.2NG085500 Pavir.5KG386700 Pavir.2KG228000 Pavir.9NG806600 Pavir.3NG228700 Pavir.2KG401400 Pavir.4KG083300
Pavir.1NG291400 Pavir.6KG194300 Pavir.4KG097600 Pavir.9NG789500 Pavir.9NG484600 Pavir.4NG332300 Pavir.5NG459900 Pavir.J455400 Pavir.9NG593800 Pavir.1KG434900 Pavir.9NG756200 Pavir.J320100 Pavir.6KG380500 Pavir.8NG109700 Pavir.1NG471500 Pavir.1NG423800 Pavir.5NG424000 Pavir.5NG539600 Pavir.4NG048700 Pavir.1KG346400 Pavir.6KG238400 Pavir.1KG465900 Pavir.2KG379500 Pavir.2NG229500 Pavir.J046200
Pavir.1KG246000 Pavir.2NG220500 Pavir.4KG363000 Pavir.8KG272800 Pavir.3KG369000 Pavir.5KG224600 Pavir.9NG006900 Pavir.1KG091500 Pavir.7KG176500 Pavir.6KG389500 Pavir.2KG005100 Pavir.9KG239800 Pavir.2NG523000 Pavir.9KG216000 Pavir.J418200 Pavir.J690000 Pavir.7KG333500 Pavir.8KG197600 Pavir.5NG316000 Pavir.2NG392200 Pavir.9NG622300 Pavir.2KG227700 Pavir.2NG185400 Pavir.9NG096500 Pavir.9NG633900
Pavir.2NG187400 Pavir.1NG393300 Pavir.2NG492300 Pavir.5KG281900 Pavir.4NG076800 Pavir.J513700 Pavir.3NG064200 Pavir.5KG733300 Pavir.1KG474100 Pavir.6KG222400 Pavir.9KG430300 Pavir.9NG251700 Pavir.8KG295000 Pavir.2KG261100 Pavir.9KG373500 Pavir.2KG174100 Pavir.8NG075600 Pavir.9NG440600 Pavir.9NG724400 Pavir.8NG160400 Pavir.6NG137200 Pavir.J651200 Pavir.4NG033600 Pavir.5NG637500 Pavir.5KG634600
Pavir.6KG271200 Pavir.6KG105200 Pavir.5KG295100 Pavir.1NG209000 Pavir.9KG604000 Pavir.J774200 Pavir.5NG484500 Pavir.J116000 Pavir.5KG129900 Pavir.J742300 Pavir.7KG139300 Pavir.9NG138200 Pavir.5NG366500 Pavir.2KG133800 Pavir.7NG318900 Pavir.6KG392400 Pavir.7KG433000 Pavir.2NG177200 Pavir.1NG130300 Pavir.9NG750600 Pavir.5KG287200 Pavir.4KG409500 Pavir.2KG167600 Pavir.8NG024000 Pavir.4KG133800
Pavir.7KG162300 Pavir.4NG308100 Pavir.2NG108700 Pavir.2NG543700 Pavir.9NG572800 Pavir.3NG036800 Pavir.7NG421800 Pavir.1NG291800 Pavir.2NG262900 Pavir.6NG344300 Pavir.5NG506000 Pavir.3KG507100 Pavir.7NG308900 Pavir.9KG504500 Pavir.8KG134500 Pavir.1NG252500 Pavir.1NG003800 Pavir.9NG663500 Pavir.7NG212100 Pavir.9KG386500 Pavir.1KG228100 Pavir.7KG393500 Pavir.6KG017800 Pavir.3KG055400 Pavir.6KG362100
Pavir.9KG639100 Pavir.3KG284200 Pavir.6KG070900 Pavir.3KG153800 Pavir.2NG587000 Pavir.3NG103200 Pavir.2KG340900 Pavir.5NG618200 Pavir.1NG310100 Pavir.J055300 Pavir.1KG445900 Pavir.3KG091700 Pavir.7NG265600 Pavir.4KG057300 Pavir.9NG113700 Pavir.9KG132400 Pavir.6KG074500 Pavir.9KG586200 Pavir.7NG245500 Pavir.5KG339400 Pavir.6NG289800 Pavir.1NG495200 Pavir.2KG469800 Pavir.9NG220800 Pavir.8NG251800
Pavir.4KG366700 Pavir.7KG235300 Pavir.J093300 Pavir.9NG411200 Pavir.3KG122800 Pavir.7KG022100 Pavir.J380800 Pavir.8NG179000 Pavir.9KG365300 Pavir.8KG177900 Pavir.8NG321900 Pavir.J682400 Pavir.5KG016700 Pavir.4KG051300 Pavir.1NG438900 Pavir.9NG562600 Pavir.1KG206600 Pavir.9NG760300 Pavir.1NG116300 Pavir.5NG454400 Pavir.J151700 Pavir.9KG442400 Pavir.7KG425000 Pavir.5KG590500 Pavir.5NG175700
Pavir.1KG386300 Pavir.9NG743300 Pavir.2NG147000 Pavir.3KG031900 Pavir.6KG329000 Pavir.9NG580900 Pavir.1NG263600 Pavir.9KG461100 Pavir.2NG521200 Pavir.2NG442300 Pavir.8KG065600 Pavir.1NG460300 Pavir.2NG225900 Pavir.3KG545000 Pavir.9NG818500 Pavir.2NG339200 Pavir.9KG130800 Pavir.9KG313900 Pavir.7KG161200 Pavir.3NG231200 Pavir.2KG060700 Pavir.6KG303000 Pavir.2KG179800 Pavir.5NG501300 Pavir.9KG414700
Pavir.9KG084400 Pavir.8NG073300 Pavir.1KG365500 Pavir.J010700 Pavir.6NG314300 Pavir.4KG068100 Pavir.7KG434100 Pavir.7KG284100 Pavir.8KG015700 Pavir.4NG062000 Pavir.8NG167200 Pavir.1NG487800 Pavir.9NG020100 Pavir.4NG102500 Pavir.4NG284900 Pavir.5KG032700 Pavir.J271500 Pavir.5KG078200 Pavir.2KG019600 Pavir.1KG203600 Pavir.7NG001900 Pavir.9KG530900 Pavir.4KG001100 Pavir.9NG783300 Pavir.1KG295700
Pavir.9KG118400 Pavir.1KG091700 Pavir.3NG035300 Pavir.2KG149100 Pavir.9KG276800 Pavir.4NG036900 Pavir.6NG214800 Pavir.1NG483100 Pavir.5NG439800 Pavir.5KG664400 Pavir.3KG217200 Pavir.3KG208500 Pavir.2NG139700 Pavir.1KG518300 Pavir.1KG457400 Pavir.1KG525300 Pavir.3KG506400 Pavir.6NG069700 Pavir.5KG423100 Pavir.1KG353100 Pavir.7NG075200 Pavir.3NG155300 Pavir.J641800 Pavir.2KG516000 Pavir.1KG456500
Pavir.6NG190800 Pavir.1NG309900 Pavir.6NG219100 Pavir.1NG562900 Pavir.1NG143400 Pavir.3NG187400 Pavir.2KG463400 Pavir.8KG049000 Pavir.8KG127100 Pavir.3KG163900 Pavir.1NG013000 Pavir.5KG661500 Pavir.2KG559300 Pavir.5NG037200 Pavir.J424700 Pavir.7KG410400 Pavir.6NG295800 Pavir.8KG368100 Pavir.3KG115700 Pavir.5KG482400 Pavir.1KG100200 Pavir.9NG740300 Pavir.1NG431000 Pavir.6NG367400 Pavir.5NG018700
Pavir.1KG156300 Pavir.J286800 Pavir.8KG057600 Pavir.1NG021800 Pavir.6NG288000 Pavir.6NG252600 Pavir.8NG247400 Pavir.2KG164200 Pavir.9KG640900 Pavir.7NG370500 Pavir.9NG770300 Pavir.7KG168300 Pavir.4KG272400 Pavir.3KG094800 Pavir.5NG301800 Pavir.5KG522500 Pavir.2NG169500 Pavir.J384500 Pavir.6NG066400 Pavir.6NG346600 Pavir.8KG060100 Pavir.5KG359500 Pavir.2NG192700 Pavir.2KG580000 Pavir.2NG394300
Pavir.9NG577100 Pavir.2NG359900 Pavir.J079300 Pavir.6KG403400 Pavir.7NG099400 Pavir.2NG436100 Pavir.3KG010400 Pavir.9NG095500 Pavir.J336900 Pavir.5NG511300 Pavir.1NG341600 Pavir.5NG343600 Pavir.J168000 Pavir.J148400 Pavir.9NG470200 Pavir.5KG489200 Pavir.6KG278200 Pavir.6KG134600 Pavir.3NG100400 Pavir.9NG194000 Pavir.2NG543800 Pavir.9KG562100 Pavir.1KG443500 Pavir.J595800 Pavir.6KG257000
Pavir.7NG200700 Pavir.3KG414100 Pavir.2NG213500 Pavir.4KG193200 Pavir.3KG111600 Pavir.8KG058800 Pavir.J042800 Pavir.6KG292000 Pavir.7NG172000 Pavir.8KG392600 Pavir.5KG071000 Pavir.J045800 Pavir.4NG327000 Pavir.7KG336100 Pavir.2KG305500 Pavir.8KG024900 Pavir.5NG098000 Pavir.2NG008300 Pavir.3NG270800 Pavir.8NG313400 Pavir.8KG181200 Pavir.J455200 Pavir.2NG274400 Pavir.3KG185500 Pavir.3KG122200
Pavir.9NG714000 Pavir.4NG006100 Pavir.3NG192700 Pavir.1KG119900 Pavir.9NG820600 Pavir.3NG240400 Pavir.3KG156900 Pavir.2KG037200 Pavir.3KG440100 Pavir.2KG402300 Pavir.7NG093700 Pavir.1KG177400 Pavir.3NG037100 Pavir.9NG682100 Pavir.5NG341600 Pavir.4KG319900 Pavir.2KG278900 Pavir.6KG117600 Pavir.5KG391800 Pavir.5KG413900 Pavir.5KG443100 Pavir.6KG016900 Pavir.4KG011100 Pavir.1KG314400 Pavir.1NG468000
Pavir.7NG224000 Pavir.3NG202700 Pavir.3KG392100 Pavir.J064900 Pavir.9KG260800 Pavir.9KG540900 Pavir.9NG673100 Pavir.2KG412000 Pavir.3KG168300 Pavir.3KG556700 Pavir.5NG544300 Pavir.5KG095700 Pavir.8NG348900 Pavir.5NG142100 Pavir.3KG452400 Pavir.1KG129700 Pavir.5KG390800 Pavir.4KG275100 Pavir.2KG541200 Pavir.7KG098200 Pavir.9NG736200 Pavir.1KG195000 Pavir.1NG166600 Pavir.4NG247200 Pavir.7NG268900
Pavir.7KG134600 Pavir.3KG300300 Pavir.J599700 Pavir.9NG761600 Pavir.5NG591300 Pavir.2NG548200 Pavir.1KG005100 Pavir.9KG426200 Pavir.4KG017100 Pavir.5KG576400 Pavir.1NG323200 Pavir.2KG186000 Pavir.8KG205000 Pavir.8KG236700 Pavir.J007400 Pavir.3KG524000 Pavir.5KG241900 Pavir.4KG104100 Pavir.3KG136800 Pavir.J329000 Pavir.J162600 Pavir.J230200 Pavir.1KG299900 Pavir.1KG442000 Pavir.9NG736700
Pavir.9NG772600 Pavir.1KG064000 Pavir.7KG321600 Pavir.5NG092900 Pavir.5KG125100 Pavir.4KG170600 Pavir.J563700 Pavir.7KG371900 Pavir.9NG606700 Pavir.5NG414700 Pavir.J443100 Pavir.4NG185400 Pavir.2KG240100 Pavir.6KG235600 Pavir.6NG139000 Pavir.2NG119300 Pavir.4KG211300 Pavir.1KG338300 Pavir.4KG019000 Pavir.6KG150600 Pavir.6KG378400 Pavir.9KG392900 Pavir.6KG371000 Pavir.6NG012000 Pavir.4NG242800
Pavir.2KG504900 Pavir.2KG489000 Pavir.3NG043400 Pavir.2KG170400 Pavir.3NG052400 Pavir.J267900 Pavir.9KG032100 Pavir.3NG142000 Pavir.7KG122400 Pavir.3KG310800 Pavir.2KG574200 Pavir.1KG281000 Pavir.9KG312300 Pavir.9NG419500 Pavir.8NG141800 Pavir.6KG357000 Pavir.9NG041500 Pavir.4NG129100 Pavir.9KG279500 Pavir.9NG715900 Pavir.J428500 Pavir.7KG049100 Pavir.2NG245700 Pavir.5NG290400 Pavir.8KG220400
Pavir.2KG544400 Pavir.4KG020800 Pavir.4KG387400 Pavir.9NG192500 Pavir.6NG040100 Pavir.2KG007400 Pavir.4KG298200 Pavir.3KG034400 Pavir.5NG025700 Pavir.6KG020600 Pavir.2NG269900 Pavir.7NG107100 Pavir.5KG052800 Pavir.6NG144300 Pavir.1NG148700 Pavir.2KG145400 Pavir.7KG089100 Pavir.4NG256800 Pavir.8NG009900 Pavir.8NG107800 Pavir.9KG597000 Pavir.9NG546500 Pavir.9NG540700 Pavir.2NG505900 Pavir.4KG396300
Pavir.J508800 Pavir.2NG550200 Pavir.J057500 Pavir.5KG603000 Pavir.4KG206200 Pavir.4NG213900 Pavir.9KG363100 Pavir.2NG048400 Pavir.7NG266100 Pavir.8KG209400 Pavir.1NG451800 Pavir.9KG198200 Pavir.4NG039100 Pavir.8NG237200 Pavir.5KG564700 Pavir.1KG116500 Pavir.9KG075100 Pavir.1KG040200 Pavir.2KG301600 Pavir.6NG021300 Pavir.9KG519100 Pavir.1NG100400 Pavir.8KG028200 Pavir.1NG546600 Pavir.5NG421200
Pavir.9NG773200 Pavir.4KG092600 Pavir.5KG077000 Pavir.1KG032100 Pavir.5NG114700 Pavir.9KG532700 Pavir.9KG574600 Pavir.1KG127300 Pavir.5NG550900 Pavir.5NG048400 Pavir.5NG455600 Pavir.7NG141100 Pavir.3NG026800 Pavir.5NG226900 Pavir.4KG215500 Pavir.2KG182600 Pavir.2NG543500 Pavir.5KG620400 Pavir.J562300 Pavir.9NG647900 Pavir.6NG240600 Pavir.1KG153100 Pavir.1KG312900 Pavir.2NG301000 Pavir.8KG156200
